A KEGG organism pathway
Organism: Shewanella cyperi (Prokaryotes > Bacteria > other Gammaproteobacteria > Shewanella)
The steps and any description are KEGG's general ones. This genome's genes are matched to them by orthology.
Only part of this genome's gene assignments is listed here.

[Genes]
JYB88_06140: peptidase M4 family protein [K08604; EC 3.4.24.25]

This pathway is Vibrio cholerae infection - Shewanella cyperi.
KEGG pathway scyp05110
Class: Human Diseases > Infectious disease: bacterial
